Tyrosine metabolism - Malaciobacter molluscorum
KEGG pathway amol00350
Organism: Malaciobacter molluscorum (Prokaryotes > Bacteria > Campylobacterota > Malaciobacter)
Derived from the reference map by orthology, which does not show that the pathway is active here.
Class: Metabolism > Amino acid metabolism

Reactions:
- L-Tyrosine <=> 3-(4-Hydroxyphenyl)pyruvate. L-Tyrosine + 2-Oxoglutarate <=> 3-(4-Hydroxyphenyl)pyruvate + L-Glutamate (R00734, EC 2.6.1.1, 2.6.1.9). Catalysed by aspartate aminotransferase: aspB (AMOL_1777); histidinol-phosphate aminotransferase: hisC (AMOL_0268).
